Gut microbiome atlas model msp_0252: Aminobenzoate degradation
Organism: unclassified Ruminiclostridium (metagenomic species pangenome msp_0252)
4 reactions.
The model file names no subsystems; reactions are grouped by the subsystem or pathway that their identifiers have in BiGG, VMH, KEGG or MetaCyc, so a group may be only a fragment of its pathway.

- H2O + Benzoyl phosphate → Phosphate + 2 H+ + Benzoate in the cytosol. Benzoyl phosphate phosphohydrolase (EC 3.6.1.7), no gene assigned.
- NADPH + H+ + Chinone → NADP + Quinol in the cytosol. NADPH:p-benzoquinone oxidoreductase (EC 1.6.5.6, 1.6.5.2), no gene assigned.
- H2O + Benzamide → NH3 + Benzoate in the cytosol. Acylamide aminohydrolase (EC 3.5.1.4), no gene assigned.
- Acetyl-CoA + 3-Hydroxy-5-oxohexanoate ⇌ Acetate + 3-Hydroxy-5-oxohexanoyl-CoA in the cytosol. 3-hydroxy-5-oxohexanoyl-CoA:acetate CoA-transferase (EC 2.8.3.8), no gene assigned.